UDP-alpha-D-glucuronate biosynthesis in Gordonia alkanivorans CGMCC 6845

Class: Nucleotide-sugar biosynthesis. Proteins placed by automatic annotation (unreviewed entries).

Sub-pathway: UDP-alpha-D-glucuronate from UDP-alpha-D-glucose
Step 1 of 1: UDP-glucose 6-dehydrogenase (EC 1.1.1.22). Genes: V525_20940 (W9D9P2), V525_21715 (W9DEG6)
  UDP-alpha-D-glucose + 2 NAD(+) + H2O = UDP-alpha-D-glucuronate + 2 NADH + 3 H(+) [RHEA:23596]
